Fatty acid oxidation in Eggerthella lenta AN51LG
Subsystem of AGORA2 Eggerthella lenta AN51LG, a genome-scale metabolic model of Eggerthella lenta AN51LG, version 2.01. It holds 5 reactions and 12 genes.

1. O-Acylcarnitine acylhydrolase (ACAH)
   H2O + O-Acylcarnitine <=> R total + L-Carnitine + H+  (cytosol)
   Genes: Eggerthella_lenta_AN51LG.CDS.594 or Eggerthella_lenta_AN51LG.CDS.594_CDS

2. crotonobetainyl-CoA: carnitine CoA transferase (CRNCBCT), EC 2.8.3.21
   L-Carnitine + crotonobetainyl-CoA <=> L-Carnitinyl-CoA + crotonobetaine  (cytosol)
   Genes: Eggerthella_lenta_AN51LG.CDS.2031 or Eggerthella_lenta_AN51LG.CDS.2031_CDS

3. Acetyl Coenzyme A Acp Transacylase (ACOATA), EC 2.3.1.38
   acyl carrier protein + Acetyl-CoA <=> Acetyl-ACP + CoA  (cytosol)
   Genes: (Eggerthella_lenta_AN51LG.CDS.1265_CDS or Eggerthella_lenta_AN51LG.CDS.1265) and (Eggerthella_lenta_AN51LG.CDS.1099 or Eggerthella_lenta_AN51LG.CDS.1099_CDS)

4. Malonyl Coenzyme A-Acp Transacylase (MCOATA), EC 2.3.1.85
   acyl carrier protein + Malonyl-CoA <=> CoA + Malonyl-[acyl-carrier protein]  (cytosol)
   Genes: Eggerthella_lenta_AN51LG.CDS.1101_CDS or Eggerthella_lenta_AN51LG.CDS.1101

5. Palmitoyl-CoA:retinol O-acyltransferase (PCOAAT)
   O2 + Palmitoyl-CoA (n-C16:0CoA) + All-trans-Retinol => Retinyl Palmitate + CoA + H2O  (cytosol)
   Genes: Eggerthella_lenta_AN51LG.CDS.915 or Eggerthella_lenta_AN51LG.CDS.915_CDS